Organism: Musa acuminata
Source: MapMan bin assignment (PLAZA 5.0)

Genes assigned to this bin (3):
- Ma06_g00790
- Ma09_g16840
- Ma10_g01790

MapMan bin: Cytoskeleton organisation > nuclear dynamics > nuclear movement > SUN-WIP cytoskeleton-nucleoskeleton-linker complex > inner nuclear envelope component Cter-SUN
Identifier: 20.4.2.1.1
Parent bin: Cytoskeleton organisation > nuclear dynamics > nuclear movement > SUN-WIP cytoskeleton-nucleoskeleton-linker complex
